# Carbon fixation pathways in prokaryotes - Candidatus Southlakia epibionticum
KEGG pathway sepb00720
Organism: Candidatus Southlakia epibionticum (Prokaryotes > Bacteria > Bacteria incertae sedis > Southlakia)
Projected from a reference pathway through KEGG orthologs, so not all of it need apply to this organism.
Only part of this genome's gene assignments is listed here.
Class: Metabolism > Energy metabolism

Reactions:
  Succinate => Succinyl-CoA. ATP + Succinate + CoA <=> ADP + Orthophosphate + Succinyl-CoA (R00405, EC 6.2.1.5). Catalysed by succinyl-CoA synthetase alpha subunit: SEML1_0897; succinyl-CoA synthetase beta subunit: SEML1_0896.
  10-Formyltetrahydrofolate => 5,10-Methenyltetrahydrofolate. 5,10-Methenyltetrahydrofolate + H2O <=> 10-Formyltetrahydrofolate + H+ (R01655, EC 3.5.4.9). Catalysed by methylenetetrahydrofolate dehydrogenase (NADP+) / methenyltetrahydrofolate cyclohydrolase: SEML1_0681.
  5,10-Methenyltetrahydrofolate => 5,10-Methylenetetrahydrofolate. 5,10-Methylenetetrahydrofolate + NADP+ <=> 5,10-Methenyltetrahydrofolate + NADPH (R01220, EC 1.5.1.5). Catalysed by methylenetetrahydrofolate dehydrogenase (NADP+) / methenyltetrahydrofolate cyclohydrolase: SEML1_0681.
